Biosynthesis of various antibiotics - Arthrobacter polaris
KEGG pathway apoa00998
Organism: Arthrobacter polaris (Prokaryotes > Bacteria > Actinomycetota > Arthrobacter)
Derived from the reference map by orthology, which does not show that the pathway is active here.
Only part of this genome's gene assignments is listed here.
Class: Metabolism > Biosynthesis of other secondary metabolites

## Reactions
O-Phospho-L-serine => N-[(2S)-2-Amino-2-carboxyethyl]-L-glutamate. O-Phospho-L-serine + L-Glutamate <=> N-[(2S)-2-Amino-2-carboxyethyl]-L-glutamate + Orthophosphate (R11705, EC 2.5.1.140). Catalysed by N-(2-amino-2-carboxyethyl)-L-glutamate synthase: J0916_05555.
